tRNA modification in Actinacidiphila bryophytorum DS3

Genome GCF_024927965.1 (Actinomycetota); 24 of 67 orthologous groups present.

- DusA, tRNA-dihydrouridine synthase (COG0042; EC 1.3.1.91): NYE86_RS07285 (WP_259438024.1, 387 aa)
- MiaA, tRNA A37 N6-isopentenylltransferase MiaA (COG0324; EC 2.5.1.75): NYE86_RS26070 (WP_259441109.1, 307 aa)
- MiaB, tRNA A37 methylthiotransferase MiaB (COG0621; EC 2.8.4.3): NYE86_RS26085 (WP_259441112.1, 496 aa), NYE86_RS26180 (WP_259441127.1, 531 aa)
- TsaB, tRNA A37 threonylcarbamoyladenosine modification protein TsaB (COG1214): NYE86_RS31180 (WP_259441891.1, 221 aa)
- TsaC, tRNA A37 threonylcarbamoyladenosine synthetase subunit TsaC/SUA5/YrdC (COG0009; EC 2.7.7.87): NYE86_RS18110 (WP_259439767.1, 206 aa), NYE86_RS27895 (WP_205043381.1, 215 aa)
- TsaD, tRNA A37 threonylcarbamoyltransferase TsaD (COG0533; EC 2.3.1.234): NYE86_RS31170 (WP_259441889.1, 363 aa)
- TsaE, tRNA A37 threonylcarbamoyladenosine biosynthesis protein TsaE (COG0802): NYE86_RS31195 (WP_259441894.1, 180 aa)
- Bud32, tRNA A37 threonylcarbamoyltransferase component Bud32 (COG3642): NYE86_RS04105 (WP_259437546.1, 347 aa), NYE86_RS34505 (WP_259442389.1, 230 aa)
- TrmB, tRNA G46 N7-methylase TrmB (COG0220; EC 2.1.1.33): NYE86_RS02605 (WP_259437295.1, 259 aa)
- TrmD, tRNA G37 N-methylase TrmD (COG0336; EC 2.1.1.228): NYE86_RS26840 (WP_259441220.1, 273 aa)
- MnmA, tRNA U34 2-thiouridine synthase MnmA/TrmU, contains the PP-loop ATPase domain (COG0482; EC 2.8.1.13): NYE86_RS27345 (WP_259441285.1, 385 aa)
- PcnB, tRNA nucleotidyltransferase/poly(A) polymerase (COG0617; EC 2.7.7.72): NYE86_RS35935 (WP_259442618.1, 489 aa)
- QueA, S-adenosylmethionine:tRNA-ribosyltransferase-isomerase (queuine synthetase) (COG0809; EC 2.4.99.17): NYE86_RS10500 (WP_259438542.1, 352 aa)
- Gcd14, tRNA A58 N-methylase Trm61 (COG2519; EC 2.1.1.220): NYE86_RS11500 (WP_259438698.1, 303 aa)
- SpoU, tRNA G18 (ribose-2'-O)-methylase SpoU (COG0566; EC 2.1.1.34): NYE86_RS00300 (WP_259436916.1, 268 aa), NYE86_RS11785 (WP_205045673.1, 286 aa), NYE86_RS12020 (WP_259438782.1, 270 aa), NYE86_RS33110 (WP_259442173.1, 318 aa)
- TadA, tRNA(Arg) A34 adenosine deaminase TadA (COG0590; EC 3.5.4.33): NYE86_RS17190 (WP_259439602.1, 144 aa), NYE86_RS22495 (WP_259440522.1, 211 aa), NYE86_RS35320 (WP_259443118.1, 145 aa)
- TilS, tRNA(Ile)-lysidine synthase TilS/MesJ or tRNA-C32 2-thiocytidine synthase TtcA (COG0037; EC 6.3.4.19;EC 2.8.1.-): NYE86_RS03420 (WP_205047888.1, 331 aa)
- TrmA, tRNA/tmRNA/rRNA uracil-C5-methylase, TrmA/RlmC/RlmD family (COG2265; EC 2.1.1.35;EC 2.1.1.189;EC 2.1.1.190): NYE86_RS25390 (WP_259440997.1, 442 aa)
- CmoM, tRNA-U34 5-carboxymethoxyuridine methylase CmoM (COG2227; EC:2.1.1.-): NYE86_RS09065 (WP_259442751.1, 254 aa), NYE86_RS09405 (WP_259438367.1, 256 aa), NYE86_RS16255 (WP_259442851.1, 7365 aa), NYE86_RS19065 (WP_259439925.1, 234 aa), NYE86_RS21315 (WP_259440316.1, 325 aa), NYE86_RS23090 (WP_259440632.1, 242 aa), NYE86_RS23330 (WP_259440671.1, 260 aa), NYE86_RS24100 (WP_259440797.1, 244 aa), NYE86_RS25335 (WP_259440987.1, 506 aa), NYE86_RS25750 (WP_259441052.1, 260 aa), NYE86_RS34930 (WP_259442467.1, 254 aa), NYE86_RS36035 (WP_265935518.1, 958 aa)
- TrmN6, tRNA1(Val) A37 N6-methylase TrmN6 (COG4123; EC 2.1.1.223): NYE86_RS21600 (WP_259440369.1, 217 aa)
- TrmO, tRNA (Thr-GGU) A37 N6-methylase (COG1720; EC 2.1.1.-): NYE86_RS17265 (WP_259439615.1, 155 aa), NYE86_RS30725 (WP_259441819.1, 137 aa), NYE86_RS34895 (WP_259442460.1, 161 aa)
- TrmR, tRNA 5-hydroxyU34 O-methylase TrmR/YrrM (COG4122; EC 2.1.1.-): NYE86_RS05335 (WP_259437730.1, 318 aa), NYE86_RS07785 (WP_259438102.1, 220 aa), NYE86_RS08040 (WP_259438145.1, 212 aa), NYE86_RS09650 (WP_259438406.1, 200 aa), NYE86_RS29395 (WP_241094555.1, 164 aa)
- TruA, tRNA-U38,U39,U40 pseudouridine synthase TruA (COG0101; EC 5.4.99.12): NYE86_RS31265 (WP_259441906.1, 283 aa)
- TruB, tRNA-U55 pseudouridine synthase TruB (COG0130; EC 5.4.99.25): NYE86_RS26405 (WP_259441153.1, 298 aa)
Not found in this genome: MiaE (COG4445), TcdA (COG1179), Pcc1 (COG2892), Trm11 (COG1041), MnmC (COG4121), MnmE (COG0486), MnmG (COG0445), QueC (COG0603), QueD (COG0720), QueE (COG0602), QueFC (COG0780), QueG (COG1600), CCA1 (COG1746), Cgi121 (COG1617), Pus10 (COG1258), SEN2 (COG1676), SelU (COG2603), Tan1 (COG1818), RluF (COG1187), Tgt (COG0343), Thg1 (COG4021), TiaS (COG1571), TmcA (COG1444), TmcAL (COG1323), Trl1 (COG5324), Trm4 (COG0144), Trm5 (COG2520), Trm7 (COG0293), TrmFO (COG1206), TrmJ (COG0565), Dcm (COG0270), CmoB (COG0500), TapT (COG1187), TrmK (COG2384), TrmL (COG0219), TrmY (COG1901), Trm1 (COG1867), Trm10 (COG2419), Trm14 (COG0116), TruD (COG0585), Tyw1 (COG0731), Tyw3 (COG1590),  (COG2117)
